AGORA2 Muricomes intestini DSM 29489: Arginine and proline metabolism
Organism: Muricomes intestini DSM 29489
16 reactions and 27 genes.
Reactions are grouped by the subsystem they have in other AGORA2 strains.

- 5-Aminopentanoate + Lipoate <-> dihydrolipoate + H+ + D-proline in the cytoplasm. 5-Aminopentanoate:lipoate oxidoreductase (cyclizing) (EC 1.4.1.12, 1.21.4.1), encoded by Muricomes_intestini_DSM_29489__.RAST.CDS.1991 or Muricomes_intestini_DSM_29489__.RAST.CDS.1985 or Muricomes_intestini_DSM_29489__.RAST.CDS.1990 or Muricomes_intestini_DSM_29489__.RAST.CDS.1992 or Muricomes_intestini_DSM_29489__.RAST.CDS.1983 or Muricomes_intestini_DSM_29489__.RAST.CDS.1988 or Muricomes_intestini_DSM_29489__.RAST.CDS.1993 or Muricomes_intestini_DSM_29489__.RAST.CDS.1988 or Muricomes_intestini_DSM_29489__.RAST.CDS.1993 or Muricomes_intestini_DSM_29489__.RAST.CDS.1992 or Muricomes_intestini_DSM_29489__.RAST.CDS.1983. MetaNetX MNXR7652.
- L-proline <-> D-proline in the cytoplasm. proline racemase (EC 5.1.1.4), encoded by Muricomes_intestini_DSM_29489__.RAST.CDS.3317. MetaNetX MNXR5681.
- 5-Deoxyadenosine + H2O -> 5-deoxyribose + Adenine in the cytoplasm. 5-deoxyadenosine nuclosidase, no gene assigned.
- N(2)-acetyl-L-ornithine + 2-Oxoglutarate <-> 2-acetamido-5-oxopentanoate + L-glutamate in the cytoplasm. acetylornithine transaminase (EC 2.6.1.11), encoded by Muricomes_intestini_DSM_29489__.RAST.CDS.3109 or Muricomes_intestini_DSM_29489__.RAST.CDS.425. MetaNetX MNXR30610.
- ATP + L-glutamate -> ADP + L-Glutamate 5-phosphate in the cytoplasm. glutamate 5-kinase (EC 2.7.2.11), encoded by Muricomes_intestini_DSM_29489__.RAST.CDS.3115. MetaNetX MNXR32778.
- L-Glutamate 5-phosphate + H+ + NADPH <-> L-Glutamate 5-semialdehyde + NADP+ + phosphate in the cytoplasm. Glutamate-5-semialdehyde dehydrogenase, reversible (EC 1.2.1.41), encoded by Muricomes_intestini_DSM_29489__.RAST.CDS.3114. MetaNetX MNXR2454.
- N(2)-acetyl-L-ornithine + L-glutamate <-> N-acetyl-L-glutamate(2-) + Ornithine in the cytoplasm. ornithine transacetylase (EC 2.3.1.35), encoded by Muricomes_intestini_DSM_29489__.RAST.CDS.3111. MetaNetX MNXR32051.
- N-acetyl-L-glutamate(2-) + ATP -> N-acetyl-L-gamma-glutamyl phosphate(3-) + ADP in the cytoplasm. acetylglutamate kinase (EC 2.7.2.8), encoded by Muricomes_intestini_DSM_29489__.RAST.CDS.3110. MetaNetX MNXR382.
- Ornithine -> Ammonium + L-proline in the cytoplasm. ornithine cyclodeaminase (EC 4.3.1.12), encoded by Muricomes_intestini_DSM_29489__.RAST.CDS.2588. MetaNetX MNXR83536.
- NADP+ + L-proline <-> 1-Pyrroline-5-carboxylate + 2 H+ + NADPH in the cytoplasm. L-ProlineNADP+ 5-oxidoreductase (EC 1.5.1.2), encoded by Muricomes_intestini_DSM_29489__.RAST.CDS.1754 or Muricomes_intestini_DSM_29489__.RAST.CDS.355. MetaNetX MNXR7299.
- NAD+ + L-proline -> 1-Pyrroline-5-carboxylate + 2 H+ + NADH in the cytoplasm. L-ProlineNAD+ 5-Oxidoreductase (EC 1.5.1.2, 1.5.99.8), encoded by Muricomes_intestini_DSM_29489__.RAST.CDS.355 or Muricomes_intestini_DSM_29489__.RAST.CDS.1754. Rhea 14108; KEGG R01248; MetaNetX MNXR102303.
- ATP + CO2 + Ammonium -> ADP + Carbamoyl phosphate + 2 H+ in the cytoplasm. Carbamate kinase, encoded by Muricomes_intestini_DSM_29489__.RAST.CDS.814 or Muricomes_intestini_DSM_29489__.RAST.CDS.1213 or Muricomes_intestini_DSM_29489__.RAST.CDS.37.
- 2-Oxoglutarate + erythro-4-hydroxy-L-glutamate(1-) -> 4-hydroxy-2-oxoglutarate(2-) + L-glutamate in the cytoplasm. L-Erythro-4-Hydroxyglutamate:2-Oxoglutarate Aminotransferase (EC 2.6.1.1), encoded by Muricomes_intestini_DSM_29489__.RAST.CDS.3077 or Muricomes_intestini_DSM_29489__.RAST.CDS.1466 or Muricomes_intestini_DSM_29489__.RAST.CDS.1789. MetaNetX MNXR33771.
- 4-hydroxy-2-oxoglutarate(2-) <-> glyoxylate + Pyruvate in the cytoplasm. 2-dehydro-3-deoxy-phosphogluconate aldolase (EC 4.1.2.14), encoded by (Muricomes_intestini_DSM_29489__.RAST.CDS.2250 or Muricomes_intestini_DSM_29489__.RAST.CDS.891) and (Muricomes_intestini_DSM_29489__.RAST.CDS.2250 or Muricomes_intestini_DSM_29489__.RAST.CDS.891). MetaNetX MNXR1487.
- 5-Methylthioadenosine + H2O -> 5-Methylthio-D-ribose + Adenine in the cytoplasm. methylthioadenosine nucleosidase (EC 3.2.2.16), encoded by Muricomes_intestini_DSM_29489__.RAST.CDS.1437 and Muricomes_intestini_DSM_29489__.RAST.CDS.1437. MetaNetX MNXR3638.
- 5-Methylthio-5-deoxy-D-ribose 1-phosphate <-> 5-Methylthio-5-deoxy-D-ribulose 1-phosphate in the cytoplasm. 5-Methylthioribose-1-Phosphate Isomerase (EC 5.3.1.23), encoded by Muricomes_intestini_DSM_29489__.RAST.CDS.2524. Rhea 19992; KEGG R04420; MetaNetX MNXR101759.

Genes: Muricomes_intestini_DSM_29489__.RAST.CDS.1991, Muricomes_intestini_DSM_29489__.RAST.CDS.1985, Muricomes_intestini_DSM_29489__.RAST.CDS.1990, Muricomes_intestini_DSM_29489__.RAST.CDS.1992, Muricomes_intestini_DSM_29489__.RAST.CDS.1983, Muricomes_intestini_DSM_29489__.RAST.CDS.1988, Muricomes_intestini_DSM_29489__.RAST.CDS.1993, Muricomes_intestini_DSM_29489__.RAST.CDS.3110, Muricomes_intestini_DSM_29489__.RAST.CDS.3109, Muricomes_intestini_DSM_29489__.RAST.CDS.425, Muricomes_intestini_DSM_29489__.RAST.CDS.814, Muricomes_intestini_DSM_29489__.RAST.CDS.1213, Muricomes_intestini_DSM_29489__.RAST.CDS.37, Muricomes_intestini_DSM_29489__.RAST.CDS.2250, Muricomes_intestini_DSM_29489__.RAST.CDS.891, Muricomes_intestini_DSM_29489__.RAST.CDS.3077, Muricomes_intestini_DSM_29489__.RAST.CDS.1466, Muricomes_intestini_DSM_29489__.RAST.CDS.1789, Muricomes_intestini_DSM_29489__.RAST.CDS.3114, Muricomes_intestini_DSM_29489__.RAST.CDS.3115, Muricomes_intestini_DSM_29489__.RAST.CDS.1437, Muricomes_intestini_DSM_29489__.RAST.CDS.2524, Muricomes_intestini_DSM_29489__.RAST.CDS.2588, Muricomes_intestini_DSM_29489__.RAST.CDS.3111, Muricomes_intestini_DSM_29489__.RAST.CDS.1754, Muricomes_intestini_DSM_29489__.RAST.CDS.355, Muricomes_intestini_DSM_29489__.RAST.CDS.3317